One subsystem of Path2Models BMID000000142025, a genome-scale metabolic model of Collimonas fungivorans (strain Ter331): 2 reactions and 3 genes.
The model assigns no subsystems; reactions are grouped by the KEGG pathway of their KEGG reaction, so a group may be only a fragment of its pathway. Arrows are two-way because the pipeline did not curate directions.

- CoA + 3-oxo-3-phenylpropionyl-CoA <=> acetyl-CoA(4-) + benzoyl-CoA in the intracellular. R05506 (EC 2.3.1.-, 2.3.1.16), encoded by CFU_0535. KEGG R05506.
- H(+) + NADH(2-) + ethylbenzene + dioxygen <=> cis-1,2-dihydro-3-ethylcatechol + NAD(+) in the intracellular. R05440 (EC 1.14.12.-), encoded by CFU_0344 or CFU_0345. KEGG R05440.

Genes: CFU_0535, CFU_0344, CFU_0345

Subsystem: Ethylbenzene degradation